Methylglyoxal degradation in Anopheles quadriannulatus

Class: Secondary metabolite metabolism. Proteins placed by automatic annotation (unreviewed entries).

Other members. Genes: AQUA003203 (A0A182X086)
